Hydrogen sulfide biosynthesis in Kroppenstedtia pulmonis

Class: Sulfur metabolism. Proteins placed by automatic annotation (unreviewed entries).

Sub-pathway: sulfite from sulfate
Step 1 of 3: sulfate adenylyltransferase (EC 2.7.7.4). Genes: sat (GXN76_13035, A0A7D3Y623), sat (GXN76_05260, A0A7D3Y8Z1)
  sulfate + ATP + H(+) = adenosine 5'-phosphosulfate + diphosphate [RHEA:18133]
Step 2 of 3: adenylyl-sulfate kinase (EC 2.7.1.25). Genes: cysC (GXN76_05265, A0A7D3XPY7), cysC (GXN76_08075, A0A7D3Y0H1)
  adenosine 5'-phosphosulfate + ATP = 3'-phosphoadenylyl sulfate + ADP + H(+) [RHEA:24152]
